Organism: Oryza brachyantha
Source: MapMan bin assignment (PLAZA 5.0)

Genes assigned to this bin (1):
- LOC102711811 (delta-aminolevulinic acid dehydratase, chloroplastic)

MapMan bin: Coenzyme metabolism > tetrapyrrol biosynthesis > uroporphyrinogen III formation > porphobilinogen synthase
Identifier: 7.12.2.1
Parent bin: Coenzyme metabolism > tetrapyrrol biosynthesis > uroporphyrinogen III formation
